One subsystem of EMBL GEMs Bacillus vireti DSM 15602, a genome-scale metabolic model of Bacillus vireti DSM 15602: 3 reactions and 3 genes.
The model file names no subsystems; reactions are grouped by the subsystem or pathway that their identifiers have in BiGG, VMH, KEGG or MetaCyc, so a group may be only a fragment of its pathway.

1. 5 carboxymethyl 2 hydroxymuconate delta isomerase, EC 5.3.3.10
   5-Carboxymethyl-2-hydroxymuconate => 5-Carboxy-2-oxohept-3-enedioate  (cytosol)

2. 2-hydroxyhepta-2,4-diene-1,7-dioate isomerase
   2-Hydroxyhepta-2-4-dienedioate <=> 2-Oxohept-3-ene-1,7-dioate  (cytosol)
   Genes: WP_024028484.1

3. 2-oxo-hept-3-ene-1,7-dioate hydratase, EC 4.2.1.-
   H2O + 2-Oxohept-3-ene-1,7-dioate => 2,4-Dihydroxyhept-2-enedioate  (cytosol)
   Genes: WP_024028830.1 or WP_024028831.1

Genes: WP_024028484.1, WP_024028830.1, WP_024028831.1

Subsystem: Tyrosine metabolism